Paraburkholderia_fungorum_MAG_06__testmultiplegenomes_RAST_fbamodel_SEED_model (TheMEMOLab/SalmonMicrobialGenomeAtlas_SMGA): Reactions with no subsystem (part 2 of 2)
Organism: Paraburkholderia fungorum
217 reactions and 157 genes.

110. methionyl aminopeptidase (rxn12640_c0)
   H2O + ala-L-glu-L <-> L-Glutamate + L-Alanine  (cytosol_0)
   Genes: Paraburkholderia_fungorum_MAG_06__testmultiplegenomes.RAST.CDS.1801 or Paraburkholderia_fungorum_MAG_06__testmultiplegenomes.RAST.CDS.2299 or Paraburkholderia_fungorum_MAG_06__testmultiplegenomes.RAST.CDS.1801

111. gamma glutamyltranspeptidase family protein (rxn02792_c0), EC 2.3.2.2
   L-Glutamate + H+ + L-3-Cyanoalanine -> H2O + CO2 + gamma-Glutamyl-3-aminopropiononitrile  (cytosol_0)
   Genes: Paraburkholderia_fungorum_MAG_06__testmultiplegenomes.RAST.CDS.1523 or Paraburkholderia_fungorum_MAG_06__testmultiplegenomes.RAST.CDS.1443

112. methionyl aminopeptidase (rxn12644_c0)
   H2O + ala-L-Thr-L <-> L-Alanine + L-Threonine  (cytosol_0)
   Genes: Paraburkholderia_fungorum_MAG_06__testmultiplegenomes.RAST.CDS.1801 or Paraburkholderia_fungorum_MAG_06__testmultiplegenomes.RAST.CDS.2299 or Paraburkholderia_fungorum_MAG_06__testmultiplegenomes.RAST.CDS.1801

113. aminopeptidase (rxn12639_c0), EC 3.4.13.18
   H2O + Ala-Gln <-> L-Alanine + L-Glutamine  (cytosol_0)
   Genes: Paraburkholderia_fungorum_MAG_06__testmultiplegenomes.RAST.CDS.1801 or Paraburkholderia_fungorum_MAG_06__testmultiplegenomes.RAST.CDS.2299 or Paraburkholderia_fungorum_MAG_06__testmultiplegenomes.RAST.CDS.1801

114. aminopeptidase (rxn12633_c0), EC 3.4.13.18
   H2O + ala-L-asp-L <-> L-Alanine + L-Aspartate  (cytosol_0)
   Genes: Paraburkholderia_fungorum_MAG_06__testmultiplegenomes.RAST.CDS.1801 or Paraburkholderia_fungorum_MAG_06__testmultiplegenomes.RAST.CDS.2299 or Paraburkholderia_fungorum_MAG_06__testmultiplegenomes.RAST.CDS.1801

115. aminopeptidase (rxn12642_c0), EC 3.4.13.18
   H2O + Ala-His <-> L-Alanine + L-Histidine  (cytosol_0)
   Genes: Paraburkholderia_fungorum_MAG_06__testmultiplegenomes.RAST.CDS.1801 or Paraburkholderia_fungorum_MAG_06__testmultiplegenomes.RAST.CDS.2299 or Paraburkholderia_fungorum_MAG_06__testmultiplegenomes.RAST.CDS.1801

116. methionyl aminopeptidase (rxn12636_c0)
   H2O + H+ + met-L-ala-L <-> L-Alanine + L-Methionine  (cytosol_0)
   Genes: Paraburkholderia_fungorum_MAG_06__testmultiplegenomes.RAST.CDS.1801 or Paraburkholderia_fungorum_MAG_06__testmultiplegenomes.RAST.CDS.2299 or Paraburkholderia_fungorum_MAG_06__testmultiplegenomes.RAST.CDS.1801

117. aminopeptidase (rxn12635_c0), EC 3.4.13.18
   H2O + Gly-Met <-> Glycine + L-Methionine  (cytosol_0)
   Genes: Paraburkholderia_fungorum_MAG_06__testmultiplegenomes.RAST.CDS.1801 or Paraburkholderia_fungorum_MAG_06__testmultiplegenomes.RAST.CDS.2299 or Paraburkholderia_fungorum_MAG_06__testmultiplegenomes.RAST.CDS.1801

118. Gly-Leu aminopeptidase (rxn12845_c0), EC 3.4.11.2
   H2O + Gly-Leu <-> Glycine + L-Leucine  (cytosol_0)
   Genes: Paraburkholderia_fungorum_MAG_06__testmultiplegenomes.RAST.CDS.1801 or Paraburkholderia_fungorum_MAG_06__testmultiplegenomes.RAST.CDS.2299 or Paraburkholderia_fungorum_MAG_06__testmultiplegenomes.RAST.CDS.1801

119. methionyl aminopeptidase (rxn12645_c0)
   H2O + gly-asn-L <-> Glycine + L-Asparagine  (cytosol_0)
   Genes: Paraburkholderia_fungorum_MAG_06__testmultiplegenomes.RAST.CDS.1801 or Paraburkholderia_fungorum_MAG_06__testmultiplegenomes.RAST.CDS.2299 or Paraburkholderia_fungorum_MAG_06__testmultiplegenomes.RAST.CDS.1801

120. L phenylalanine tetrahydrobiopterin oxygen oxidoreductase4 hydroxylating (rxn04989_c0), EC 1.14.16.1
   O2 + L-Phenylalanine + Tetrahydrobiopterin -> L-Tyrosine + 4a-Hydroxytetrahydrobiopterin  (cytosol_0)
   Genes: Paraburkholderia_fungorum_MAG_06__testmultiplegenomes.RAST.CDS.22

121. 4a-hydroxytetrahydrobiopterin hydro-lyase (rxn03236_c0), EC 4.2.1.96
   4a-Hydroxytetrahydrobiopterin <-> H2O + Dihydrobiopterin  (cytosol_0)
   Genes: Paraburkholderia_fungorum_MAG_06__testmultiplegenomes.RAST.CDS.23

122. L-allo-threonine dehydrogenase (rxn08172_c0)
   NADP + L-Allothreonine <-> NADPH + H+ + L-2-Amino-acetoacetate  (cytosol_0)
   Genes: Paraburkholderia_fungorum_MAG_06__testmultiplegenomes.RAST.CDS.749

123. Lactose galactohydrolase (rxn00816_c0), EC 3.2.1.108, 3.2.1.23
   H2O + LACT <-> D-Glucose + Galactose  (cytosol_0)
   Genes: Paraburkholderia_fungorum_MAG_06__testmultiplegenomes.RAST.CDS.2475

124. D glucose aldose ketose isomerase (rxn00223_c0), EC 5.3.1.5
   D-Glucose <-> D-Fructose  (cytosol_0)
   Genes: Paraburkholderia_fungorum_MAG_06__testmultiplegenomes.RAST.CDS.239

125. ATP:D-fructose 6-phosphotransferase (rxn00547_c0), EC 2.7.1.1, 2.7.1.4
   ATP + D-Fructose -> ADP + H+ + D-fructose-6-phosphate  (cytosol_0)
   Genes: Paraburkholderia_fungorum_MAG_06__testmultiplegenomes.RAST.CDS.508

126. D mannose 6 phosphate aldose ketose isomerase (rxn00559_c0), EC 5.3.1.8
   D-mannose-6-phosphate <-> D-fructose-6-phosphate  (cytosol_0)
   Genes: Paraburkholderia_fungorum_MAG_06__testmultiplegenomes.RAST.CDS.1959 or Paraburkholderia_fungorum_MAG_06__testmultiplegenomes.RAST.CDS.2099 or Paraburkholderia_fungorum_MAG_06__testmultiplegenomes.RAST.CDS.2442

127. Amylomaltase (maltohexaose) (rxn08129_c0), EC 2.4.1.25
   Maltose + Maltohexaose <-> D-Glucose + Maltoheptaose  (cytosol_0)
   Genes: Paraburkholderia_fungorum_MAG_06__testmultiplegenomes.RAST.CDS.134

128. Spermidine acetyltransferase (N8) (rxn09265_c0), EC 2.3.1.57
   Acetyl-CoA + Spermidine -> CoA + H+ + N8-Acetylspermidine  (cytosol_0)
   Genes: Paraburkholderia_fungorum_MAG_06__testmultiplegenomes.RAST.CDS.68

129. 13-methyl-3-oxo-tetra-decanoyl-ACP:NADP+ oxidoreductase (rxn05401_c0), EC 1.1.1.0
   NADPH + H+ + 13-methyl-3-oxo-tetra-decanoyl-ACP <-> NADP + 13-methyl-3-hydroxy-tetra-decanoyl-ACP  (cytosol_0)
   Genes: Paraburkholderia_fungorum_MAG_06__testmultiplegenomes.RAST.CDS.2056

130. ATP L selenomethione S adenosyltransferase (rxn03264_c0), EC 2.5.1.6
   H2O + ATP + Selenomethionine -> Phosphate + PPi + H+ + Se-Adenosylselenomethionine  (cytosol_0)
   Genes: Paraburkholderia_fungorum_MAG_06__testmultiplegenomes.RAST.CDS.2210

131. 8-methyl-3-oxo-nonanoyl-ACP:NADP+ oxidoreductase (rxn05418_c0), EC 1.1.1.0
   NADPH + H+ + 8-methyl-3-oxo-nonanoyl-ACP <-> NADP + 8-methyl-3-hydroxy-nonanoyl-ACP  (cytosol_0)
   Genes: Paraburkholderia_fungorum_MAG_06__testmultiplegenomes.RAST.CDS.2056

132. NAD kinase (dTTP) (rxn10060_c0), EC 2.7.1.23
   NAD + TTP -> NADP + H+ + dTDP  (cytosol_0)
   Genes: Paraburkholderia_fungorum_MAG_06__testmultiplegenomes.RAST.CDS.999

133. methionyl aminopeptidase (rxn12638_c0)
   H2O + gly-pro-L -> Glycine + L-Proline  (cytosol_0)
   Genes: Paraburkholderia_fungorum_MAG_06__testmultiplegenomes.RAST.CDS.1801 or Paraburkholderia_fungorum_MAG_06__testmultiplegenomes.RAST.CDS.2299 or Paraburkholderia_fungorum_MAG_06__testmultiplegenomes.RAST.CDS.1801

134. proline oxidase (rxn13741_c0), EC 1.5.1.2
   L-Proline + Ubiquinone-8 -> H+ + 1-Pyrroline-5-carboxylate + Ubiquinol-8  (cytosol_0)
   Genes: Paraburkholderia_fungorum_MAG_06__testmultiplegenomes.RAST.CDS.317

135. FACOAL150(anteiso) (rxn05248_c0), EC 6.2.1.3
   ATP + CoA + fa4 -> PPi + AMP + fa4coa  (cytosol_0)
   Genes: Paraburkholderia_fungorum_MAG_06__testmultiplegenomes.RAST.CDS.309 or Paraburkholderia_fungorum_MAG_06__testmultiplegenomes.RAST.CDS.1712 or Paraburkholderia_fungorum_MAG_06__testmultiplegenomes.RAST.CDS.621 or Paraburkholderia_fungorum_MAG_06__testmultiplegenomes.RAST.CDS.1267 or Paraburkholderia_fungorum_MAG_06__testmultiplegenomes.RAST.CDS.1058

136. 4-methyl-3-oxo-pentanoyl-ACP:NADP+ oxidoreductase (rxn05410_c0), EC 1.1.1.0
   NADPH + H+ + 4-methyl-3-oxo-pentanoyl-ACP <-> NADP + 4-methyl-3-hydroxy-pentanoyl-ACP  (cytosol_0)
   Genes: Paraburkholderia_fungorum_MAG_06__testmultiplegenomes.RAST.CDS.2056

137. 10-methyl-3-oxo-undecanoyl-ACP:NADP+ oxidoreductase (rxn05422_c0), EC 1.1.1.0
   NADPH + H+ + 10-methyl-3-oxo-undecanoyl-ACP <-> NADP + 10-methyl-3-hydroxy-undecanoyl-ACP  (cytosol_0)
   Genes: Paraburkholderia_fungorum_MAG_06__testmultiplegenomes.RAST.CDS.2056

138. 5-methyl-3-oxo-hexanoyl-ACP:NADP+ oxidoreductase (rxn05385_c0), EC 1.1.1.0
   NADPH + H+ + 5-methyl-3-oxo-hexanoyl-ACP <-> NADP + 5-methyl-3-hydroxy-hexanoyl-ACP  (cytosol_0)
   Genes: Paraburkholderia_fungorum_MAG_06__testmultiplegenomes.RAST.CDS.2056

139. guanylate kinase (GMP:dATP) (rxn09562_c0)
   H+ + dATP + GMP <-> GDP + dADP  (cytosol_0)
   Genes: Paraburkholderia_fungorum_MAG_06__testmultiplegenomes.RAST.CDS.2280

140. RNA transcription (rxn13784_c0)
   -> RNA transcription  (cytosol_0)
   Genes: Paraburkholderia_fungorum_MAG_06__testmultiplegenomes.RAST.CDS.1131 and Paraburkholderia_fungorum_MAG_06__testmultiplegenomes.RAST.CDS.1598 and Paraburkholderia_fungorum_MAG_06__testmultiplegenomes.RAST.CDS.85 and Paraburkholderia_fungorum_MAG_06__testmultiplegenomes.RAST.CDS.34 and (Paraburkholderia_fungorum_MAG_06__testmultiplegenomes.RAST.CDS.187 or Paraburkholderia_fungorum_MAG_06__testmultiplegenomes.RAST.CDS.280)

141. threo-3-hydroxy-L-aspartate ammonia-lyase (rxn04011_c0), EC 4.3.1.16
   L-threo-3-Hydroxyaspartate <-> NH3 + Oxaloacetate  (cytosol_0)
   Genes: Paraburkholderia_fungorum_MAG_06__testmultiplegenomes.RAST.CDS.1848

142. murein D,D-carboxypeptidase (murein5p4p) (periplasm) (rxn08893_c0), EC 3.4.16.4
   H2O + two linked disacharide pentapeptide and tetrapeptide murein units (uncrosslinked, middle of chain) <-> D-Alanine + two linked disacharide tetrapeptide murein units (uncrosslinked, middle of chain)  (cytosol_0)
   Genes: Paraburkholderia_fungorum_MAG_06__testmultiplegenomes.RAST.CDS.914

143. murein D,D-carboxypeptidase (murein5px4p) (periplasm) (rxn08890_c0), EC 3.4.16.4
   H2O + two disacharide linked murein units, pentapeptide crosslinked tetrapeptide (A2pm->D-ala) (middle of chain) <-> D-Alanine + two disacharide linked murein units, tetrapeptide corsslinked tetrapeptide (A2pm->D-ala) (middle of chain)  (cytosol_0)
   Genes: Paraburkholderia_fungorum_MAG_06__testmultiplegenomes.RAST.CDS.914

144. Ferrocytochrome-c:oxygen oxidoreductase (rxn00058_c0), EC 1.7.2.1, 1.9.3.1
   O2 + 4 H+ + 4 Cytochrome c2+ -> 2 H2O + 4 Cytochrome c3+  (cytosol_0)
   Genes: Paraburkholderia_fungorum_MAG_06__testmultiplegenomes.RAST.CDS.868 or Paraburkholderia_fungorum_MAG_06__testmultiplegenomes.RAST.CDS.863 or Paraburkholderia_fungorum_MAG_06__testmultiplegenomes.RAST.CDS.867

145. 7-methyl-3-oxo-octanoyl-ACP:NADP+ oxidoreductase (rxn05389_c0), EC 1.1.1.0
   NADPH + H+ + 7-methyl-3-oxo-octanoyl-ACP <-> NADP + 7-methyl-3-hydroxy-octanoyl-ACP  (cytosol_0)
   Genes: Paraburkholderia_fungorum_MAG_06__testmultiplegenomes.RAST.CDS.2056

146. aldehyde dehydrogenase (aminoacetaldehyde, NAD) (rxn05735_c0)
   H2O + NAD + Aminoacetaldehyde -> NADH + Glycine + 2 H+  (cytosol_0)
   Genes: Paraburkholderia_fungorum_MAG_06__testmultiplegenomes.RAST.CDS.698 or Paraburkholderia_fungorum_MAG_06__testmultiplegenomes.RAST.CDS.62 or Paraburkholderia_fungorum_MAG_06__testmultiplegenomes.RAST.CDS.1902 or Paraburkholderia_fungorum_MAG_06__testmultiplegenomes.RAST.CDS.593 or Paraburkholderia_fungorum_MAG_06__testmultiplegenomes.RAST.CDS.414

147. aminopeptidase (rxn12643_c0), EC 3.4.13.18
   H2O + Ala-Leu -> L-Alanine + L-Leucine  (cytosol_0)
   Genes: Paraburkholderia_fungorum_MAG_06__testmultiplegenomes.RAST.CDS.1801 or Paraburkholderia_fungorum_MAG_06__testmultiplegenomes.RAST.CDS.2299 or Paraburkholderia_fungorum_MAG_06__testmultiplegenomes.RAST.CDS.1801

148. FACOAL170(anteiso) (rxn05251_c0), EC 6.2.1.3
   ATP + CoA + fa12 -> PPi + AMP + fa12coa  (cytosol_0)
   Genes: Paraburkholderia_fungorum_MAG_06__testmultiplegenomes.RAST.CDS.1267 or Paraburkholderia_fungorum_MAG_06__testmultiplegenomes.RAST.CDS.1058 or Paraburkholderia_fungorum_MAG_06__testmultiplegenomes.RAST.CDS.621 or Paraburkholderia_fungorum_MAG_06__testmultiplegenomes.RAST.CDS.309 or Paraburkholderia_fungorum_MAG_06__testmultiplegenomes.RAST.CDS.1712

149. Protein biosynthesis (rxn13782_c0)
   -> Protein biosynthesis  (cytosol_0)
   Genes: (Paraburkholderia_fungorum_MAG_06__testmultiplegenomes.RAST.CDS.1110 and Paraburkholderia_fungorum_MAG_06__testmultiplegenomes.RAST.CDS.1782 and Paraburkholderia_fungorum_MAG_06__testmultiplegenomes.RAST.CDS.626 and Paraburkholderia_fungorum_MAG_06__testmultiplegenomes.RAST.CDS.1123 and Paraburkholderia_fungorum_MAG_06__testmultiplegenomes.RAST.CDS.1678 and Paraburkholderia_fungorum_MAG_06__testmultiplegenomes.RAST.CDS.2162 and Paraburkholderia_fungorum_MAG_06__testmultiplegenomes.RAST.CDS.1519 and Paraburkholderia_fungorum_MAG_06__testmultiplegenomes.RAST.CDS.1116 and Paraburkholderia_fungorum_MAG_06__testmultiplegenomes.RAST.CDS.1091 and Paraburkholderia_fungorum_MAG_06__testmultiplegenomes.RAST.CDS.1127 and Paraburkholderia_fungorum_MAG_06__testmultiplegenomes.RAST.CDS.1682 and Paraburkholderia_fungorum_MAG_06__testmultiplegenomes.RAST.CDS.1129 and Paraburkholderia_fungorum_MAG_06__testmultiplegenomes.RAST.CDS.1615 and Paraburkholderia_fungorum_MAG_06__testmultiplegenomes.RAST.CDS.1692 and Paraburkholderia_fungorum_MAG_06__testmultiplegenomes.RAST.CDS.1772 and Paraburkholderia_fungorum_MAG_06__testmultiplegenomes.RAST.CDS.1120 and Paraburkholderia_fungorum_MAG_06__testmultiplegenomes.RAST.CDS.1115 and Paraburkholderia_fungorum_MAG_06__testmultiplegenomes.RAST.CDS.1128 and Paraburkholderia_fungorum_MAG_06__testmultiplegenomes.RAST.CDS.1130 and Paraburkholderia_fungorum_MAG_06__testmultiplegenomes.RAST.CDS.1052 and Paraburkholderia_fungorum_MAG_06__testmultiplegenomes.RAST.CDS.1051 and Paraburkholderia_fungorum_MAG_06__testmultiplegenomes.RAST.CDS.1114 and Paraburkholderia_fungorum_MAG_06__testmultiplegenomes.RAST.CDS.2182 and Paraburkholderia_fungorum_MAG_06__testmultiplegenomes.RAST.CDS.1113 and Paraburkholderia_fungorum_MAG_06__testmultiplegenomes.RAST.CDS.1111 and Paraburkholderia_fungorum_MAG_06__testmultiplegenomes.RAST.CDS.1372 and Paraburkholderia_fungorum_MAG_06__testmultiplegenomes.RAST.CDS.2184 and Paraburkholderia_fungorum_MAG_06__testmultiplegenomes.RAST.CDS.1132 and Paraburkholderia_fungorum_MAG_06__testmultiplegenomes.RAST.CDS.1402 and Paraburkholderia_fungorum_MAG_06__testmultiplegenomes.RAST.CDS.1124 and Paraburkholderia_fungorum_MAG_06__testmultiplegenomes.RAST.CDS.1119 and Paraburkholderia_fungorum_MAG_06__testmultiplegenomes.RAST.CDS.1112 and Paraburkholderia_fungorum_MAG_06__testmultiplegenomes.RAST.CDS.1721 and Paraburkholderia_fungorum_MAG_06__testmultiplegenomes.RAST.CDS.1117 and Paraburkholderia_fungorum_MAG_06__testmultiplegenomes.RAST.CDS.1118 and Paraburkholderia_fungorum_MAG_06__testmultiplegenomes.RAST.CDS.1403 and Paraburkholderia_fungorum_MAG_06__testmultiplegenomes.RAST.CDS.1104 and Paraburkholderia_fungorum_MAG_06__testmultiplegenomes.RAST.CDS.1109 and Paraburkholderia_fungorum_MAG_06__testmultiplegenomes.RAST.CDS.1122 and (Paraburkholderia_fungorum_MAG_06__testmultiplegenomes.RAST.CDS.184 or Paraburkholderia_fungorum_MAG_06__testmultiplegenomes.RAST.CDS.347) and Paraburkholderia_fungorum_MAG_06__testmultiplegenomes.RAST.CDS.2183 and Paraburkholderia_fungorum_MAG_06__testmultiplegenomes.RAST.CDS.1304 and Paraburkholderia_fungorum_MAG_06__testmultiplegenomes.RAST.CDS.86 and Paraburkholderia_fungorum_MAG_06__testmultiplegenomes.RAST.CDS.942 and Paraburkholderia_fungorum_MAG_06__testmultiplegenomes.RAST.CDS.1107 and Paraburkholderia_fungorum_MAG_06__testmultiplegenomes.RAST.CDS.1121 and Paraburkholderia_fungorum_MAG_06__testmultiplegenomes.RAST.CDS.1106 and Paraburkholderia_fungorum_MAG_06__testmultiplegenomes.RAST.CDS.1406 and Paraburkholderia_fungorum_MAG_06__testmultiplegenomes.RAST.CDS.1105 and Paraburkholderia_fungorum_MAG_06__testmultiplegenomes.RAST.CDS.1783 and Paraburkholderia_fungorum_MAG_06__testmultiplegenomes.RAST.CDS.1108 and Paraburkholderia_fungorum_MAG_06__testmultiplegenomes.RAST.CDS.1305) or Paraburkholderia_fungorum_MAG_06__testmultiplegenomes.RAST.CDS.830

150. 14-methyl-3-oxo-pentadecanoyl-ACP:NADP+ oxidoreductase (rxn05430_c0), EC 1.1.1.0
   NADPH + H+ + 14-methyl-3-oxo-pentadecanoyl-ACP <-> NADP + 14-methyl-3-hydroxy-pentadecanoyl-ACP  (cytosol_0)
   Genes: Paraburkholderia_fungorum_MAG_06__testmultiplegenomes.RAST.CDS.2056

151. polyphosphate kinase (rxn09176_c0), EC 2.7.4.1
   ATP + Phosphate <-> ADP + PPi  (cytosol_0)
   Genes: Paraburkholderia_fungorum_MAG_06__testmultiplegenomes.RAST.CDS.1548

152. 6-methyl-3-oxo-octanoyl-ACP:NADP+ oxidoreductase (rxn05364_c0), EC 1.1.1.0
   NADPH + H+ + 6-methyl-3-oxo-octanoyl-ACP <-> NADP + 6-methyl-3-hydroxy-octanoyl-ACP  (cytosol_0)
   Genes: Paraburkholderia_fungorum_MAG_06__testmultiplegenomes.RAST.CDS.2056

153. N-Acetyl-D-glucosamine(anhydrous)N-Acetylmuramyl-tripeptide amidase (rxn08073_c0)
   H2O + N-Acetyl-D-glucosamine(anhydrous)N-Acetylmuramyl-tripeptide <-> L-alanine-D-glutamate-meso-2,6-diaminoheptanedioate + N-Acetyl-D-glucosamine(anhydrous)N-Acetylmuramic acid  (cytosol_0)
   Genes: Paraburkholderia_fungorum_MAG_06__testmultiplegenomes.RAST.CDS.1316 or Paraburkholderia_fungorum_MAG_06__testmultiplegenomes.RAST.CDS.1707

154. anhydrous-N-Acetylmuramyl-tripeptide amidase (rxn08123_c0)
   H2O + 1,6-anhydrous-N-Acetylmuramyl-tripeptide <-> L-alanine-D-glutamate-meso-2,6-diaminoheptanedioate + 1,6-anhydrous-N-Acetylmuramate  (cytosol_0)
   Genes: Paraburkholderia_fungorum_MAG_06__testmultiplegenomes.RAST.CDS.1316 or Paraburkholderia_fungorum_MAG_06__testmultiplegenomes.RAST.CDS.1707

155. 1,6-anhydrous-N-Acetylmuramate kinase (rxn08136_c0)
   H2O + ATP + 1,6-anhydrous-N-Acetylmuramate -> ADP + MurNAc 6-phosphate  (cytosol_0)
   Genes: Paraburkholderia_fungorum_MAG_06__testmultiplegenomes.RAST.CDS.1405

156. anhydrous-N-Acetylmuramyl-tetrapeptide amidase (rxn08124_c0)
   H2O + 1,6-anhydrous-N-Acetylmuramyl-tetrapeptide <-> L-alanine-D-glutamate-meso-2,6-diaminoheptanedioate-D-alanine + 1,6-anhydrous-N-Acetylmuramate  (cytosol_0)
   Genes: Paraburkholderia_fungorum_MAG_06__testmultiplegenomes.RAST.CDS.1316 or Paraburkholderia_fungorum_MAG_06__testmultiplegenomes.RAST.CDS.1707

157. UDP-N-acetylmuramate:L-alanyl-gamma-D-glutamyl-meso-diaminopimelate-D-alanine ligase (rxn09360_c0)
   ATP + UDP-MurNAc + L-alanine-D-glutamate-meso-2,6-diaminoheptanedioate-D-alanine -> ADP + Phosphate + H+ + UDP-N-acetylmuramoyl-L-alanyl-D-gamma-glutamyl-meso-2,6-diaminopimelate-D-alanine  (cytosol_0)
   Genes: Paraburkholderia_fungorum_MAG_06__testmultiplegenomes.RAST.CDS.1334

158. 12-methyl-3-oxo-tetra-decanoyl-ACP:NADP+ oxidoreductase (rxn05376_c0), EC 1.1.1.0
   NADPH + H+ + 12-methyl-3-oxo-tetra-decanoyl-ACP <-> NADP + 12-methyl-3-hydroxy-tetra-decanoyl-ACP  (cytosol_0)
   Genes: Paraburkholderia_fungorum_MAG_06__testmultiplegenomes.RAST.CDS.2056

159. Lysophospholipase L2 (2-acylglycerophosphoglycerol, n-C14:1) (rxn08847_c0), EC 3.1.1.5
   H2O + 2-Acyl-sn-glycero-3-phosphoglycerol tetradec-7-enoyl -> H+ + Glycerophosphoglycerol + tetradecenoate  (cytosol_0)
   Genes: Paraburkholderia_fungorum_MAG_06__testmultiplegenomes.RAST.CDS.2374

160. 14-methyl-3-oxo-hexa-decanoyl-ACP:NADP+ oxidoreductase (rxn05380_c0), EC 1.1.1.0
   NADPH + H+ + 14-methyl-3-oxo-hexa-decanoyl-ACP <-> NADP + 14-methyl-3-hydroxy-hexa-decanoyl-ACP  (cytosol_0)
   Genes: Paraburkholderia_fungorum_MAG_06__testmultiplegenomes.RAST.CDS.2056

161. 1-Deoxy-D-xylulose kinase (rxn08380_c0), EC 2.7.1.-
   ATP + 1-Deoxy-D-xylulose -> ADP + H+ + 1-deoxy-D-xylulose5-phosphate  (cytosol_0)
   Genes: Paraburkholderia_fungorum_MAG_06__testmultiplegenomes.RAST.CDS.2078

162. 3-Phospho-D-glyceroyl phosphate phosphohydrolase (rxn01103_c0), EC 3.6.1.7
   H2O + 1,3-Bisphospho-D-glycerate -> Phosphate + H+ + 3-Phosphoglycerate  (cytosol_0)
   Genes: Paraburkholderia_fungorum_MAG_06__testmultiplegenomes.RAST.CDS.1889

163. 11-methyl-3-oxo-dodecanoyl-ACP:NADP+ oxidoreductase (rxn05397_c0), EC 1.1.1.0
   NADPH + H+ + 11-methyl-3-oxo-dodecanoyl-ACP <-> NADP + 11-methyl-3-hydroxy-dodecanoyl-ACP  (cytosol_0)
   Genes: Paraburkholderia_fungorum_MAG_06__testmultiplegenomes.RAST.CDS.2056

164. 15-methyl-3-oxo-hexa-decanoyl-ACP:NADP+ oxidoreductase (rxn05405_c0), EC 1.1.1.0
   NADPH + H+ + 15-methyl-3-oxo-hexa-decanoyl-ACP <-> NADP + 15-methyl-3-hydroxy-hexa-decanoyl-ACP  (cytosol_0)
   Genes: Paraburkholderia_fungorum_MAG_06__testmultiplegenomes.RAST.CDS.2056

165. 3-Oxooctodecanoyl-ACP:malonyl-[acyl-carrier-protein] C-acyltransferase (decarboxylating) (rxn05460_c0), EC 2.3.1.0
   hexadecanoyl-acp + Malonyl-acyl-carrierprotein- -> CO2 + ACP + 3-Oxooctodecanoyl-ACP  (cytosol_0)
   Genes: Paraburkholderia_fungorum_MAG_06__testmultiplegenomes.RAST.CDS.2317 or Paraburkholderia_fungorum_MAG_06__testmultiplegenomes.RAST.CDS.1607 or Paraburkholderia_fungorum_MAG_06__testmultiplegenomes.RAST.CDS.2313 or Paraburkholderia_fungorum_MAG_06__testmultiplegenomes.RAST.CDS.2302

166. 3-Hydroxyoctodecanoyl-ACP:NADP+ oxidoreductase (rxn05461_c0), EC 1.1.1.0
   NADPH + H+ + 3-Oxooctodecanoyl-ACP <-> NADP + 3-Hydroxyoctodecanoyl-ACP  (cytosol_0)
   Genes: Paraburkholderia_fungorum_MAG_06__testmultiplegenomes.RAST.CDS.2056 or Paraburkholderia_fungorum_MAG_06__testmultiplegenomes.RAST.CDS.1610

167. rxn04132 (rxn04132_c0)
   H2O + 5-Hydroxyisourate -> CO2 + H+ + (R)-Allantoin  (cytosol_0)
   Genes: unknown gene

168. nitric oxide, NAD(P)H2:oxygen oxidoreductase (rxn03990_c0), EC 1.14.12.17
   NADH + 2 O2 + 2 NO -> NAD + H+ + 2 Nitrate  (cytosol_0)
   Genes: Paraburkholderia_fungorum_MAG_06__testmultiplegenomes.RAST.CDS.1009

169. 9-methyl-3-oxo-decanoyl-ACP:NADP+ oxidoreductase (rxn05393_c0), EC 1.1.1.0
   NADPH + H+ + 9-methyl-3-oxo-decanoyl-ACP <-> NADP + 9-methyl-3-hydroxy-decanoyl-ACP  (cytosol_0)
   Genes: Paraburkholderia_fungorum_MAG_06__testmultiplegenomes.RAST.CDS.2056

170. Lysophospholipase L2 (2-acylglycerophosphoethanolamine, n-C14:1) (rxn08840_c0), EC 3.1.1.5
   H2O + 2-Acyl-sn-glycero-3-phosphoethanolamine tetradec-7-enoyl -> H+ + Glycerophosphoethanolamine + tetradecenoate  (cytosol_0)
   Genes: Paraburkholderia_fungorum_MAG_06__testmultiplegenomes.RAST.CDS.2374

171. ATP:5-dehydro-2-deoxy-D-gluconate 6-phosphotransferase (rxn03932_c0)
   ATP + DKH -> ADP + H+ + DKHP  (cytosol_0)
   Genes: Paraburkholderia_fungorum_MAG_06__testmultiplegenomes.RAST.CDS.1505

172. FACOAL140(ISO) (rxn05247_c0), EC 6.2.1.3
   ATP + CoA + fa1 -> PPi + AMP + fa1coa  (cytosol_0)
   Genes: Paraburkholderia_fungorum_MAG_06__testmultiplegenomes.RAST.CDS.1267 or Paraburkholderia_fungorum_MAG_06__testmultiplegenomes.RAST.CDS.1058 or Paraburkholderia_fungorum_MAG_06__testmultiplegenomes.RAST.CDS.621 or Paraburkholderia_fungorum_MAG_06__testmultiplegenomes.RAST.CDS.309 or Paraburkholderia_fungorum_MAG_06__testmultiplegenomes.RAST.CDS.1712

173. ribonucleoside-diphosphate reductase (UDP) (glutaredoxin) (rxn09234_c0)
   UDP + glutaredoxin (reduced) <-> H2O + dUDP + glutaredoxin (oxidized)  (cytosol_0)
   Genes: Paraburkholderia_fungorum_MAG_06__testmultiplegenomes.RAST.CDS.876

174. phosphoadenylyl-sulfate reductase (glutaredoxin) (rxn09069_c0), EC 1.8.4.8
   3-phosphoadenylylsulfate + glutaredoxin (reduced) <-> Adenosine 3-5-bisphosphate + H+ + Sulfite + glutaredoxin (oxidized)  (cytosol_0)
   Genes: Paraburkholderia_fungorum_MAG_06__testmultiplegenomes.RAST.CDS.876

175. Adenosine 3 5 bisphosphate 3 phosphohydrolase (rxn00137_c0), EC 3.1.3.7
   H2O + Adenosine 3-5-bisphosphate -> Phosphate + AMP  (cytosol_0)
   Genes: unknown gene

176. ribonucleoside-diphosphate reductase (GDP) (glutaredoxin) (rxn09232_c0)
   GDP + glutaredoxin (reduced) <-> H2O + dGDP + glutaredoxin (oxidized)  (cytosol_0)
   Genes: Paraburkholderia_fungorum_MAG_06__testmultiplegenomes.RAST.CDS.876

177. nitric oxide, NADPH2:oxygen oxidoreductase (rxn03991_c0), EC 1.14.12.17
   NADPH + 2 O2 + 2 NO -> NADP + H+ + 2 Nitrate  (cytosol_0)
   Genes: Paraburkholderia_fungorum_MAG_06__testmultiplegenomes.RAST.CDS.1009

178. PPTT (rxn03892_c0), EC 2.5.1.-, 2.5.1.33
   Isopentenyldiphosphate + pendp -> PPi + H+ + all-trans-Hexaprenyl diphosphate  (cytosol_0)
   Genes: Paraburkholderia_fungorum_MAG_06__testmultiplegenomes.RAST.CDS.1303

179. trans-hexaprenyltranstransferase (rxn03891_c0), EC 2.5.1.-, 2.5.1.30
   Isopentenyldiphosphate + all-trans-Hexaprenyl diphosphate -> PPi + H+ + all-trans-Heptaprenyl diphosphate  (cytosol_0)
   Genes: Paraburkholderia_fungorum_MAG_06__testmultiplegenomes.RAST.CDS.1303

180. FACOAL170(ISO) (rxn05252_c0), EC 6.2.1.3
   ATP + CoA + fa11 -> PPi + AMP + fa11coa  (cytosol_0)
   Genes: Paraburkholderia_fungorum_MAG_06__testmultiplegenomes.RAST.CDS.309 or Paraburkholderia_fungorum_MAG_06__testmultiplegenomes.RAST.CDS.1712 or Paraburkholderia_fungorum_MAG_06__testmultiplegenomes.RAST.CDS.1267 or Paraburkholderia_fungorum_MAG_06__testmultiplegenomes.RAST.CDS.621 or Paraburkholderia_fungorum_MAG_06__testmultiplegenomes.RAST.CDS.1058

181. FACOAL150(ISO) (rxn05249_c0), EC 6.2.1.3
   ATP + CoA + fa3 -> PPi + AMP + fa3coa  (cytosol_0)
   Genes: Paraburkholderia_fungorum_MAG_06__testmultiplegenomes.RAST.CDS.1058 or Paraburkholderia_fungorum_MAG_06__testmultiplegenomes.RAST.CDS.1267 or Paraburkholderia_fungorum_MAG_06__testmultiplegenomes.RAST.CDS.621 or Paraburkholderia_fungorum_MAG_06__testmultiplegenomes.RAST.CDS.1712 or Paraburkholderia_fungorum_MAG_06__testmultiplegenomes.RAST.CDS.309

182. Lysophospholipase L2 (2-acylglycerophosphotidate, n-C14:1) (rxn08819_c0), EC 3.1.1.5
   H2O + 2-tetradec-7-enoyl-sn-glycerol 3-phosphate -> 2 H+ + Glycerol-3-phosphate + tetradecenoate  (cytosol_0)
   Genes: Paraburkholderia_fungorum_MAG_06__testmultiplegenomes.RAST.CDS.2374

183. murein D,D-endopeptidase (murein4px4px4p) (periplasm) (rxn08898_c0)
   H2O + three disacharide linked murein units (tetrapeptide crosslinked tetrapeptide (A2pm->D-ala) & tetrapeptide corsslinked tetrapeptide (A2pm->D-ala)) (middle of chain) <-> three disacharide linked murein units (tetrapeptide crosslinked tetrapeptide (A2pm->D-ala), one uncrosslinked tetrapaptide) (middle of chain)  (cytosol_0)
   Genes: Paraburkholderia_fungorum_MAG_06__testmultiplegenomes.RAST.CDS.914

184. 6-methyl-3-oxo-heptanoyl-ACP:NADP+ oxidoreductase (rxn05414_c0), EC 1.1.1.0
   NADPH + H+ + 6-methyl-3-oxo-heptanoyl-ACP <-> NADP + 6-methyl-3-hydroxy-heptanoyl-ACP  (cytosol_0)
   Genes: Paraburkholderia_fungorum_MAG_06__testmultiplegenomes.RAST.CDS.2056

185. rxn04133 (rxn04133_c0)
   H2O + 5-Hydroxyisourate -> CO2 + H+ + Allantoin  (cytosol_0)
   Genes: unknown gene

186. 8-methyl-3-oxo-decanoyl-ACP:NADP+ oxidoreductase (rxn05368_c0), EC 1.1.1.0
   NADPH + H+ + 8-methyl-3-oxo-decanoyl-ACP <-> NADP + 8-methyl-3-hydroxy-decanoyl-ACP  (cytosol_0)
   Genes: Paraburkholderia_fungorum_MAG_06__testmultiplegenomes.RAST.CDS.2056

187. 4-methyl-3-oxo-hexanoyl-ACP:NADP+ oxidoreductase (rxn05360_c0), EC 1.1.1.0
   NADPH + H+ + 4-methyl-3-oxo-hexanoyl-ACP <-> NADP + 4-methyl-3-hydroxy-hexanoyl-ACP  (cytosol_0)
   Genes: Paraburkholderia_fungorum_MAG_06__testmultiplegenomes.RAST.CDS.2056

188. 10-methyl-3-oxo-dodecanoyl-ACP:NADP+ oxidoreductase (rxn05372_c0), EC 1.1.1.0
   NADPH + H+ + 10-methyl-3-oxo-dodecanoyl-ACP <-> NADP + 10-methyl-3-hydroxy-dodecanoyl-ACP  (cytosol_0)
   Genes: Paraburkholderia_fungorum_MAG_06__testmultiplegenomes.RAST.CDS.2056

189. 12-methyl-3-oxo-tridecanoyl-ACP:NADP+ oxidoreductase (rxn05426_c0), EC 1.1.1.0
   NADPH + H+ + 12-methyl-3-oxo-tridecanoyl-ACP <-> NADP + 12-methyl-3-hydroxy-tridecanoyl-ACP  (cytosol_0)
   Genes: Paraburkholderia_fungorum_MAG_06__testmultiplegenomes.RAST.CDS.2056

190. polyphosphate kinase (rxn00104_c0), EC 2.7.4.1
   ATP + PPi + H+ <-> ADP + Triphosphate  (cytosol_0)
   Genes: Paraburkholderia_fungorum_MAG_06__testmultiplegenomes.RAST.CDS.1548

191. adenylate kinase (Inorganic triphosphate) (rxn10052_c0)
   AMP + Triphosphate <-> ADP + PPi  (cytosol_0)
   Genes: Paraburkholderia_fungorum_MAG_06__testmultiplegenomes.RAST.CDS.1725

192. rxn42230_c0, EC 2.5.1.17
   2 ATP + Reduced-Flavoproteins + 2 Cbi(II) <-> 3 H+ + 2 Triphosphate + 2 Adenosyl cobinamide + Oxidized-Flavoproteins  (cytosol_0)
   Genes: Paraburkholderia_fungorum_MAG_06__testmultiplegenomes.RAST.CDS.1010 or Paraburkholderia_fungorum_MAG_06__testmultiplegenomes.RAST.CDS.1010

193. 4-(phosphonooxy)threonine:NAD oxidoreductase (rxn11663_c0), EC 1.1.1.262
   NAD + 4-(Phosphonooxy)-threonine -> NADH + CO2 + 3-Amino-2-oxopropyl phosphate  (cytosol_0)
   Genes: Paraburkholderia_fungorum_MAG_06__testmultiplegenomes.RAST.CDS.1066

194. enterobactin Fe(III) binding (spontaneous) (rxn08502_e0)
   Enterobactin + fe3 -> Fe-enterochlin  (extracellular_0)
   Genes: unknown gene

195. UDP-N-acetyl-D-glucosamine pyrophosphohydrolase (periplasm) (rxn09341_c0), EC 3.6.1.45
   N-Acetyl-D-glucosamine1-phosphate + UMP + 2 H+ -> H2O + UDP-N-acetylglucosamine  (cytosol_0)
   Genes: unknown gene

196. LPS heptose kinase I (LPS core synthesis) (rxn08708_c0)
   heptosyl-heptosyl-kdo2-lipidA + ATP -> 4 H+ + ADP + phospho-heptosyl-heptosyl-kdo2-lipidA  (cytosol_0)
   Genes: unknown gene

197. heptosyltransferase III (LPS core synthesis) (rxn08712_c0)
   phospho-heptosyl-heptosyl-kdo2-lipidA + ADP-L-glycero-D-manno-heptose -> ADP + heptosyl-phospho-heptosyl-heptosyl-kdo2-lipidA  (cytosol_0)
   Genes: unknown gene

198. LPS heptose kinase II (LPS core synthesis) (rxn08709_c0)
   ATP + heptosyl-phospho-heptosyl-heptosyl-kdo2-lipidA -> phospho-heptosyl-phospho-heptosyl-heptosyl-kdo2-lipidA + H+ + ADP  (cytosol_0)
   Genes: unknown gene

199. 3-deoxy-D-manno-octulosonic acid transferase III (LPS core biosynthesis) (rxn08954_c0)
   CMP-KDO + phospho-heptosyl-phospho-heptosyl-heptosyl-kdo2-lipidA -> CMP + kdo-phospho-heptosyl-phospho-heptosyl-heptosyl-kdo2-lipidA + H+  (cytosol_0)
   Genes: unknown gene

200. rhamnosyltransferase I (LPS core biosynthesis) (rxn09225_c0)
   dTDP-rhamnose + kdo-phospho-heptosyl-phospho-heptosyl-heptosyl-kdo2-lipidA + 4 H+ -> dTDP + inner core oligosaccharide lipid A  (cytosol_0)
   Genes: unknown gene

201. glucosyltransferase I (LPS core synthesis) (rxn08618_c0)
   inner core oligosaccharide lipid A + UDP-glucose -> UDP + 4 H+ + glucosyl-inner core oligosaccharide lipid A  (cytosol_0)
   Genes: unknown gene

202. galactosyltransferase I (LPS core synthesis) (rxn08583_c0)
   glucosyl-inner core oligosaccharide lipid A + UDP-glucose -> galactosyl-glucosyl-inner core oligosaccharide lipid A + UDP  (cytosol_0)
   Genes: unknown gene

203. glucosyltransferase II (LPS core synthesis) (rxn08619_c0)
   UDP-glucose + galactosyl-glucosyl-inner core oligosaccharide lipid A -> glucosyl-galactosyl-glucosyl-inner core oligosaccharide lipid A + UDP  (cytosol_0)
   Genes: unknown gene

204. glucosyltransferase III (LPS core synthesis) (rxn08620_c0)
   glucosyl-galactosyl-glucosyl-inner core oligosaccharide lipid A + UDP-glucose -> UDP + glucosyl-glucosyl-galactosyl-glucosyl-inner core oligosaccharide lipid A  (cytosol_0)
   Genes: unknown gene

205. heptosyltransferase IV (LPS core synthesis) (rxn08713_c0)
   ADP-L-glycero-D-manno-heptose + glucosyl-glucosyl-galactosyl-glucosyl-inner core oligosaccharide lipid A -> core oligosaccharide lipid A + ADP  (cytosol_0)
   Genes: unknown gene

206. diacylglycerol kinase (n-C18:0) (rxn08299_c0), EC 2.7.1.107
   1,2-Diacyl-sn-glycerol dioctadecanoyl + ATP -> 1,2-dioctadecanoyl-sn-glycerol 3-phosphate + ADP  (cytosol_0)
   Genes: unknown gene

207. CDP-Diacylglycerol pyrophostatase (n-C18:0) (rxn08204_c0), EC 3.6.1.26
   1,2-dioctadecanoyl-sn-glycerol 3-phosphate + CMP + H+ -> H2O + CDP-1,2-dioctadecanoylglycerol  (cytosol_0)
   Genes: unknown gene

208. menaquinone biosynthesis protein related (rxn04675_c0), EC 2.5.1.64, 4.1.1.71, 4.1.3.-
   2-Oxoglutarate + H+ + Isochorismate -> CO2 + Pyruvate + SHCHC  (cytosol_0)
   Genes: unknown gene

209. UTP pyruvate 2 O phosphotransferase (rxn00460_c0), EC 2.7.1.40
   Pyruvate + UTP -> UDP + Phosphoenolpyruvate + H+  (cytosol_0)
   Genes: Paraburkholderia_fungorum_MAG_06__testmultiplegenomes.RAST.CDS.1491

210. CTP pyruvate 2 O phosphotransferase (rxn00411_c0), EC 2.7.1.40
   Pyruvate + CTP -> Phosphoenolpyruvate + H+ + CDP  (cytosol_0)
   Genes: Paraburkholderia_fungorum_MAG_06__testmultiplegenomes.RAST.CDS.1491

211. O-Succinylbenzoyl-CoA 1,4-dihydroxy-2-naphthoate-lyase (rxn02898_c0), EC 4.1.3.36
   Succinylbenzoyl-CoA -> CoA + 1-4-Dihydroxy-2-naphthoate  (cytosol_0)
   Genes: unknown gene

212. (E)-4-hydroxy-3-methylbut-2-en-1-yl-diphosphate:protein-disulfide (rxn06991_c0), EC 1.17.4.3
   Protein dithiol + 2-C-methyl-D-erythritol2-4-cyclodiphosphate -> Protein disulfide + 1-Hydroxy-2-methyl-2-butenyl 4-diphosphate + H2O  (cytosol_0)
   Genes: unknown gene

213. Ferredoxin:NADP+ oxidoreductase (rxn05937_c0), EC 1.18.1.2
   NADP + H+ + Reducedferredoxin -> NADPH + Oxidizedferredoxin  (cytosol_0)
   Genes: Paraburkholderia_fungorum_MAG_06__testmultiplegenomes.RAST.CDS.564

214. hydrogen ferredoxin oxidoreductase (rxn05759_c0), EC 1.12.7.2, 1.12.99.-
   2 H+ + 2 Reducedferredoxin <-> 2 Oxidizedferredoxin + H2  (cytosol_0)
   Genes: Paraburkholderia_fungorum_MAG_06__testmultiplegenomes.RAST.CDS.1495 or Paraburkholderia_fungorum_MAG_06__testmultiplegenomes.RAST.CDS.961 or Paraburkholderia_fungorum_MAG_06__testmultiplegenomes.RAST.CDS.1563 or Paraburkholderia_fungorum_MAG_06__testmultiplegenomes.RAST.CDS.1564

215. 3 indol 3 ylpyruvate ferredoxin oxidoreductase decarboxylating CoA indole acetylating (rxn07193_c0), EC 1.2.7.8
   CoA + Indolepyruvate + Oxidizedferredoxin <-> CO2 + S-2-(Indol-3-yl)acetyl-CoA + Reducedferredoxin  (cytosol_0)
   Genes: Paraburkholderia_fungorum_MAG_06__testmultiplegenomes.RAST.CDS.516 or Paraburkholderia_fungorum_MAG_06__testmultiplegenomes.RAST.CDS.457 or Paraburkholderia_fungorum_MAG_06__testmultiplegenomes.RAST.CDS.1997

216. biotin-carboxyl-carrier-protein:carbon-dioxide ligase (ADP-forming) (rxn06672_c0), EC 6.3.4.14
   ATP + H2CO3 + Holo-[carboxylase] -> ADP + Phosphate + H+ + Carboxybiotin-carboxyl-carrier protein  (cytosol_0)
   Genes: Paraburkholderia_fungorum_MAG_06__testmultiplegenomes.RAST.CDS.1329 and Paraburkholderia_fungorum_MAG_06__testmultiplegenomes.RAST.CDS.1328

217. Acetyl-CoA:carbon-dioxide ligase (ADP-forming) (rxn06673_c0), EC 6.4.1.2
   Acetyl-CoA + Carboxybiotin-carboxyl-carrier protein -> Malonyl-CoA + Holo-[carboxylase]  (cytosol_0)
   Genes: Paraburkholderia_fungorum_MAG_06__testmultiplegenomes.RAST.CDS.121